N-acetylneuraminate degradation in Peucedramus taeniatus

Class: Amino-sugar metabolism. Proteins placed by automatic annotation (unreviewed entries).

Sub-pathway: D-fructose 6-phosphate from N-acetylneuraminate
Step 4 of 5: N-acetylglucosamine-6-phosphate deacetylase (EC 3.5.1.25). Genes: Amdhd2 (PEUTAE_R01592, A0A852F8W0)
  N-acetyl-D-glucosamine 6-phosphate + H2O = D-glucosamine 6-phosphate + acetate [RHEA:22936]
